Glycogen metabolism in Erythrocercus mccallii

Class: Glycan biosynthesis. Proteins placed by automatic annotation (unreviewed entries).

Other members. Genes: Phka2 (ERYMCC_R07893, A0A7K5PBM6), Phkb (ERYMCC_R05715, A0A7K5PMG6), Phka1 (ERYMCC_R10969, A0A7K5PS74)
